Tricarboxylic acid cycle in Corallococcus aberystwythensis

Class: Carbohydrate metabolism. Proteins placed by automatic annotation (unreviewed entries).

Sub-pathway: (S)-malate from fumarate
Step 1 of 1: fumarate hydratase (EC 4.2.1.2). Genes: fumC (D7W81_14925, A0A3A8QUG9)
  (S)-malate = fumarate + H2O [RHEA:12460]

Sub-pathway: isocitrate from oxaloacetate
Step 1 of 2: citrate synthase (unknown stereospecificity) (EC 2.3.3.16); citrate (Si)-synthase (EC 2.3.3.1). Genes: D7W81_01055 (A0A3A8R5U7)
  oxaloacetate + acetyl-CoA + H2O = citrate + CoA + H(+) [RHEA:16845]
Step 2 of 2: aconitate hydratase (EC 4.2.1.3); 2-methylisocitrate dehydratase (EC 4.2.1.99). Genes: acnA (D7W81_27145, A0A3A8PU58)
  citrate = D-threo-isocitrate [RHEA:10336]
  (2S,3R)-3-hydroxybutane-1,2,3-tricarboxylate = 2-methyl-cis-aconitate + H2O [RHEA:17941]

Sub-pathway: succinate from succinyl-CoA (ligase route)
Step 1 of 1: succinate--CoA ligase (ADP-forming) (EC 6.2.1.5); succinate--CoA ligase (GDP-forming) (EC 6.2.1.4). Genes: sucD (D7W81_01185, A0A3A8R3E7), sucC (D7W81_01180, A0A3A8R5W8)
  succinate + ATP + CoA = succinyl-CoA + ADP + phosphate [RHEA:17661]
  GTP + succinate + CoA = succinyl-CoA + GDP + phosphate [RHEA:22120]

Not placed at a step:
Other members. Genes: D7W81_25810 (A0A3A8PV43)
